Chlorophyll biosynthesis (light-independent) in Roseofilum reptotaenium AO1-A

Class: Porphyrin-containing compound metabolism. Proteins placed by automatic annotation (unreviewed entries).

Member: ferredoxin:protochlorophyllide reductase (ATP-dependent) (EC 1.3.7.7). Genes: chlL (BI308_22180, A0A1L9QL24), chlN (BI308_22190, A0A1L9QL26), chlB (BI308_01365, A0A1L9QX44)
  chlorophyllide a + oxidized 2[4Fe-4S]-[ferredoxin] + 2 ADP + 2 phosphate = protochlorophyllide a + reduced 2[4Fe-4S]-[ferredoxin] + 2 ATP + 2 H2O [RHEA:28202]
Member: magnesium-protoporphyrin IX monomethyl ester (oxidative) cyclase (EC 1.14.13.81). Genes: acsF (BI308_25290, A0A1L9QJH8), acsF (BI308_14420, A0A1L9QQF8)
  Mg-protoporphyrin IX 13-monomethyl ester + 3 NADPH + 3 O2 + 2 H(+) = 3,8-divinyl protochlorophyllide a + 3 NADP(+) + 5 H2O [RHEA:33235]
